Carbohydrate metabolism > oxidative pentose phosphate pathway > non-oxidative phase > transketolase
Physcomitrium patens, MapMan bin assignment (PLAZA 5.0)

Identifier: 3.9.2.3
Parent bin: Carbohydrate metabolism > oxidative pentose phosphate pathway > non-oxidative phase

Genes assigned to this bin (4):
LOC112287251, LOC112287496, LOC112282252, LOC112286925
